Isomerases: racemases and epimerases (EC 5.1) in the metabolic network rhea_BRADU of Bradyrhizobium diazoefficiens (strain JCM 10833 / BCRC 13528 / IAM 13628 / NBRC 14792 / USDA 110)

- diaminopimelate epimerase: meso-2,6-diaminopimelate <=> (2S,6S)-2,6-diaminopimelate [generic compartment 1]. Genes: dapF. EC 5.1.1.7
